Organism: Rhodomicrobium vannielii ATCC 17100, genome GCF_000166055.1 (Alphaproteobacteria); 10 of 18 orthologous groups of one pathway present.

- Glk, Glucokinase (COG0837; EC 2.7.1.2): RVAN_RS16680 (WP_013420873.1, 306 aa)
  D-glucose + ATP = D-glucose 6-phosphate + ADP + H(+)
- Pgi, Glucose-6-phosphate isomerase (COG0166; EC 5.3.1.9): RVAN_RS11060 (WP_013419803.1, 447 aa)
  alpha-D-glucose 6-phosphate = beta-D-fructose 6-phosphate
- RbsK, 6-phosphofructokinase, ribokinase family (COG0524; EC 2.7.1.11): RVAN_RS03345 (WP_013418352.1, 330 aa)
  beta-D-fructose 6-phosphate + ATP = beta-D-fructose 1,6-bisphosphate + ADP + H(+)
- Fba, Fructose bisphosphate aldolase, class II (COG0191; EC 4.1.2.13): RVAN_RS10740 (WP_013419745.1, 354 aa)
  beta-D-fructose 1,6-bisphosphate = D-glyceraldehyde 3-phosphate + dihydroxyacetone phosphate
- TpiA, Triosephosphate isomerase (COG0149; EC 5.3.1.1): RVAN_RS01815 (WP_013418058.1, 260 aa)
  D-glyceraldehyde 3-phosphate = dihydroxyacetone phosphate
- GapA, Glyceraldehyde-3-phosphate dehydrogenase (COG0057; EC 1.2.1.12): RVAN_RS03080 (WP_013418302.1, 335 aa)
  D-glyceraldehyde 3-phosphate + phosphate + NAD(+) = (2R)-3-phospho-glyceroyl phosphate + NADH + H(+)
- Pgk, 3-phosphoglycerate kinase (COG0126; EC 2.7.2.3): RVAN_RS10745 (WP_013419746.1, 402 aa)
  (2R)-3-phosphoglycerate + ATP = (2R)-3-phospho-glyceroyl phosphate + ADP
- GpmA, Phosphoglycerate mutase, BPG-dependent (COG0588; EC 5.4.2.11): RVAN_RS03355 (WP_013418354.1, 206 aa)
  (2R)-2-phosphoglycerate = (2R)-3-phosphoglycerate
- Eno, Enolase (COG0148; EC 4.2.1.11): RVAN_RS05585 (WP_037233320.1, 426 aa)
  (2R)-2-phosphoglycerate = phosphoenolpyruvate + H2O
- PykF, Pyruvate kinase (COG0469; EC 2.7.1.40): RVAN_RS03045 (WP_013418296.1, 477 aa)
  pyruvate + ATP = phosphoenolpyruvate + ADP + H(+)
Not found in this genome: Hxk (COG5026), OxdD (COG2140), PfkA (COG0205), Pfk2 (COG4809), Fba1 (COG3588), FbaB (COG1830), GpmI (COG0696), ApgM (COG3635)

Pathway or system: Glycolysis.
